tetrahydrofolate biosynthesis I

Organism: Rosa chinensis
Source: RchinensisCyc enzyme list, placed on PMN pathways by enzyme name (computationally predicted pathway/genome database)

Identifier: PWY-6614
Synonyms: folic acid biosynthesis I; folate biosynthesis I; THF biosynthesis I
Pathway class: Folate Biosynthesis
Linked pathways: 5,6,7,8-tetrahydrofolate -> folate polyglutamylation; (7,8-dihydropterin-6-yl)methyl diphosphate -> 6-hydroxymethyl-dihydropterin diphosphate biosynthesis I; 4-aminobenzoate -> 4-aminobenzoate biosynthesis; a tetrahydrofolate -> folate polyglutamylation
Evidence in the reference record: experimental

Summary (from the reference record of this pathway):
General Background Tetrahydrofolate (vitamin B9) and its derivatives, commonly termed folates, are essential cofactors that facilitate the transfer of one-carbon units from donor molecules into important biosynthetic pathways leading to methionine, purine, and pyrimidine biosynthesis. Folates also mediate the interconversion of serine and glycine, play a role in histidine catabolism [PMID 11001804], and in plants are also involved in photorespiration, amino acid metabolism and chloroplastic protein biosynthesis [PMID 11960743] [PMID 12644692]. Folates are abundant in green leaves, and folic acid was initially isolated from a large amount (four tons) of spinach leaves. The name folate is derived from the Latin folium (leaf) [PMID 3067148]. Folates are modified by the addition of glutamate moieties conjugated one to another via a series of γ-glutamyl links to form an oligo-γ-glutamyl tail. The polyglutamylated forms are usually preferred by the enzymes that use folates since the turnover rate of those compounds is markedly increased [PMID 9190084]. In addition, in eukaryotic cells the glutamylated forms of folate facilitate the retention of the vitamin within the cell and its subcellular compartments [PMID 1916088]. The product of this pathway, tetrahydropteroyl mono-L-glutamate (tetrahydropteroylmonoglutamate, H4PteGlu1, THF), is merely the parent structure of this large family of coenzymes. Members of the family differ in the oxidation state of the pteridine ring, the character of the one-carbon substituent at the N5 and N10 positions (see folate transformations I), and the number of conjugated glutamate residues (see folate polyglutamylation). About This Pathway This pathway for the de novo biosynthesis of folates is found in bacteria, fungi, and plants. Folates are tripartite molecules and are made up of a pterin, 4-aminobenzoate and L-glutamate moieties. The first two are synthesized from GTP and chorismate, respectively (see pathway 6-hydroxymethyl-dihydropterin diphosphate biosynthesis I for the biosynthesis of the former). The consecutive action of the FolK, FolP, FolC, and FolA enzymes finally produces the final product, tetrahydropteroyl mono-L-glutamate [PMID 12039964]. In plants the pterin moiety is formed from GTP in the cytosol, which couples to pABA (synthesized in plastids) in mitochondria followed by subsequent glutamylation and reduction steps which may take place in cytosol, mitochondria and plastids [PMID 11960743, 11752472]. The recent discovery that folylpolyglutamate synthases are present in cytosol, mitochondria and plastids with each of them encoded by a different gene in Arabidopsis thaliana [PMID 11752472] points to the fact that at least parts of the pathway can be carried out independently in those compartments. In addition to the de novo pathway, many organisms also possess salvage pathways that are used to re-synthesize tetrahydrofolate from breakdown products of folates in the cell, such as 5 or 10-formyl-tetrahydrofolate. About Folates In Animals While plants and many microorganisms can synthesize folate coenzymes by the de novo synthesis pathway, vertebrates are absolutely dependent on nutritional sources, making folate a vitamin. Food folates exist mainly as N5-methyl-tetrahydropteroyl mono-L-glutamate (5-methyl-H4PteGlun) and 10-formyl-tetrahydrofolate mono-L-glutamate (formyl-H4PteGlun) [PMID 405403]. Polyglutamyl folates are hydrolyzed to folylmonoglutamates by γ-glutamyl hydrolase, and metabolized within the enterocyte into 5-methyl-H4PteGlu1. This monoglutamyl folate coenzyme is the plasma form of the vitamin [PMID 13906633, 2736319], and is transported to peripheral tissues where it is demethylated by the vitamin B12-dependent folylpolyglutamate γ-glutamyl hydrolase to monoglutamyl tetrahydrofolate (H4PteGlu1). Insufficient supply of the vitamin in vertebrates leads to anemia in adults, and has been shown to cause neural tube malformation in human embryos [PMID 11744531]. In addition, folate defficiency has been linked to a number of other birth defects, several types of cancer, dementia, affective disorders, Down's syndrom, and serious conditions affecting pregnancy outcome (for a review, see [PMID 11001804]).

Reaction steps:
1. (7,8-dihydropterin-6-yl)methyl diphosphate + 4-aminobenzoate => 7,8-dihydropteroate + diphosphate (EC 2.5.1.15; H2PTEROATESYNTH-RXN)
   enzyme: dihydropteroate synthase, encoded by RcHm_v2.0_Chr7g0212391, RcHm_v2.0_Chr2g0139531, RcHm_v2.0_Chr2g0139541
2. L-glutamate + 7,8-dihydropteroate + ATP => H+ + 7,8-dihydrofolate monoglutamate + phosphate + ADP (EC 6.3.2.12; DIHYDROFOLATESYNTH-RXN)
   enzyme: dihydrofolate synthetase, encoded by RcHm_v2.0_Chr1g0380091
3. a 7,8-dihydrofolate + NADPH + H+ => a tetrahydrofolate + NADP+ (EC 1.5.1.3; DIHYDROFOLATEREDUCT-RXN)
   enzyme: dihydrofolate reductase, encoded by RcHm_v2.0_Chr6g0265641, RcHm_v2.0_Chr3g0495211, RcHm_v2.0_Chr7g0237691

Genes (7): RcHm_v2.0_Chr7g0212391, RcHm_v2.0_Chr2g0139531, RcHm_v2.0_Chr2g0139541, RcHm_v2.0_Chr1g0380091, RcHm_v2.0_Chr6g0265641, RcHm_v2.0_Chr3g0495211, RcHm_v2.0_Chr7g0237691
